cholesterol biosynthesis II (via 24,25-dihydrolanosterol) in Penicillium roqueforti
Subsystem of Proqueforti (Penicillium-GEMs), a genome-scale metabolic model of Penicillium roqueforti. It holds 5 reactions and 5 genes.
The model file names no subsystems; reactions are grouped by the subsystem or pathway that their identifiers have in BiGG, VMH, KEGG or MetaCyc, so a group may be only a fragment of its pathway.

1. no name ENZRXN66-4142
   zymostenol → lathosterol  (CCO-CYTOSOL)
   Genes: PROQFM164_S02g001606 or LCP9604111_3910

2. no name ENZRXN66-4101
   2 a ferrocytochrome b5 + 2 H+ + oxygen + lathosterol → 2 H2O + 7-dehydrocholesterol + 2 a ferricytochrome b5  (CCO-CYTOSOL)
   Genes: PROQFM164_S04g000835

3. no name ENZRXN66-4135
   NAD(P)+ + 4alpha-carboxy-4beta-methyl-5alpha-cholesta-8-en-3beta-ol → NAD(P)H + 4alpha-methyl-5alpha-cholesta-8-en-3-one + CO2  (CCO-CYTOSOL)
   Genes: LCP9604111_8742

4. no name ENZRXN66-4131
   4,4-dimethyl-5-alpha-cholesta-8,14-dien-3-beta-ol + NADPH + H+ → NADP+ + 4,4-dimethyl-5alpha-cholesta-8-en-3-beta-ol  (CCO-CYTOSOL)
   Genes: PROQFM164_S03g000541

5. no name ENZRXN66-4140
   4alpha-carboxy-5alpha-cholesta-8-en-3beta-ol + NAD(P)+ → CO2 + NAD(P)H + 5alpha-cholesta-8-en-3-one  (CCO-CYTOSOL)
   Genes: LCP9604111_8742

Genes: PROQFM164_S04g000835, PROQFM164_S02g001606, LCP9604111_3910, LCP9604111_8742, PROQFM164_S03g000541